Cell wall organisation > cell wall proteins
Durio zibethinus, MapMan bin assignment (PLAZA 5.0)

Identifier: 21.4
Parent bin: Cell wall organisation
Child terms with annotated genes: Cell wall organisation > cell wall proteins > hydroxyproline-rich glycoprotein activities (94); Cell wall organisation > cell wall proteins > expansin activities (46)

Cell wall organisation > cell wall proteins > hydroxyproline-rich glycoprotein activities (94):
- Duzib168G2356
- Duzib138G1740
- Duzib132G0082
- Duzib132G1027
- Duzib151G0620
- Duzib138G1626
- Duzib052G0906
- Duzib170G0898
- Duzib268G0191
- Duzib168G2403
- Duzib151G0788
- Duzib084G1156
- Duzib052G0354
- Duzib052G0944
- Duzib212G1030
- Duzib133G1538
- Duzib251G0265
- Duzib168G0174
- Duzib132G0400
- Duzib093G0901
- Duzib052G0712
- Duzib138G0941
- Duzib192G0089
- Duzib168G2354
- Duzib128G1430
- Duzib150G1311
- Duzib150G1439
- Duzib205G1265
- Duzib205G1391
- Duzib205G0019
- Duzib187G1853
- Duzib213G0647
- Duzib116G0328
- Duzib212G0358
- Duzib147G0336
- Duzib133G0759
- Duzib147G0777
- Duzib147G0385
- Duzib168G1315
- Duzib170G0725
- Duzib041G0097
- Duzib133G0397
- Duzib187G0657
- Duzib251G0433
- Duzib248G0179
- Duzib168G2201
- Duzib150G0062
- Duzib052G1027
- Duzib093G1713
- Duzib213G0286
- Duzib187G1908
- Duzib248G1515
- Duzib170G0015
- Duzib106G1225
- Duzib128G1140
- Duzib132G1034
- Duzib248G1160
- Duzib106G0415
- Duzib093G0650
- Duzib133G1563
- Duzib133G0364
- Duzib187G0212
- Duzib168G1669
- Duzib133G1377
- Duzib170G0323
- Duzib205G1112
- Duzib138G1190
- Duzib170G0065
- Duzib168G0960
- Duzib138G0311
- Duzib248G1232
- Duzib170G0023
- Duzib133G1356
- Duzib133G0215
- Duzib248G0572
- Duzib211G0607
- Duzib160G0862
- Duzib052G0439
- Duzib138G0471
- Duzib235G0728
- Duzib084G0300
- Duzib151G0178
- Duzib150G0813
- Duzib211G0166
- Duzib132G0560
- Duzib170G0570
- Duzib264G0993
- Duzib212G0281
- Duzib168G0453
- Duzib093G1473
- Duzib133G1192
- Duzib160G0327
- Duzib132G0639
- Duzib168G2353

Cell wall organisation > cell wall proteins > expansin activities (46):
Duzib132G0837, Duzib093G2246, Duzib264G0745, Duzib128G1550, Duzib177G0433, Duzib128G0071, Duzib084G1276, Duzib041G0473, Duzib205G0382, Duzib205G1455, Duzib132G0488, Duzib128G1773, Duzib114G0097, Duzib205G0303, Duzib170G0705, Duzib268G1451, Duzib168G1966, Duzib268G1635, Duzib106G0058, Duzib128G0485, Duzib132G0697, Duzib187G1670, Duzib116G0876, Duzib052G0699, Duzib138G1157,
Duzib068G1383, Duzib133G1557, Duzib068G0074, Duzib264G0702, Duzib093G0855, Duzib264G1137, Duzib205G0095, Duzib106G1637, Duzib138G0890, Duzib114G0646, Duzib213G0263, Duzib084G0514, Duzib264G0632, Duzib093G2218, Duzib052G1075, Duzib147G0943, Duzib251G0281, Duzib248G0449, Duzib150G1459, Duzib168G1103, Duzib151G1133
